Path2Models BMID000000140835: Caprolactam degradation
Organism: Zea mays
1 reaction and 1 gene.
The model assigns no subsystems; reactions are grouped by the KEGG pathway of their KEGG reaction, so a group may be only a fragment of its pathway. Arrows are two-way because the pipeline did not curate directions.

1. (S)-3-hydroxyacyl-CoA:NAD+ oxidoreductase, EC 1.1.1.157, 1.1.1.35
   H(+) + NADH(2-) + 3-oxoadipyl-CoA(5-) ⇌ 3-hydroxyadipyl-CoA + NAD(+)  (intracellular)
   Genes: LOC100191282